# Pyrimidine metabolism - Temnothorax longispinosus
KEGG pathway tln00240
Organism: Temnothorax longispinosus (Eukaryotes > Animals > Insects > Hymenoptera)
Genes are placed on KEGG's reference pathway by orthology. The organism may not use every step.
Only part of this genome's gene assignments is listed here.
Class: Metabolism > Nucleotide metabolism

## Pyrimidine degradation, uracil => beta-alanine, thymine => 3-aminoisobutanoate (module M00046, complete in this genome)
1) Uracil <=> 5,6-Dihydrouracil. 5,6-Dihydrouracil + NADP+ <=> Uracil + NADPH + H+ (R00978, EC 1.3.1.2). Catalysed by dihydropyrimidine dehydrogenase (NADP+): Su(r) (139820735).
2) 5,6-Dihydrouracil <=> 3-Ureidopropionate. 5,6-Dihydrouracil + H2O <=> 3-Ureidopropionate (R02269, EC 3.5.2.2). Catalysed by dihydropyrimidinase: Crmp (139817591).
3) 3-Ureidopropionate => beta-Alanine. 3-Ureidopropionate + H2O <=> beta-Alanine + CO2 + Ammonia (R00905, EC 3.5.1.6). Catalysed by beta-ureidopropionase: Pyd3 (139811215).
4) New starting compound: Thymine <=> (R)-5,6-Dihydrothymine. (R)-5,6-Dihydrothymine + NADP+ <=> Thymine + NADPH + H+ (R01415, EC 1.3.1.2). Catalysed by dihydropyrimidine dehydrogenase (NADP+): Su(r).
5) (R)-5,6-Dihydrothymine <=> (R)-3-Ureidoisobutyrate. (R)-5,6-Dihydrothymine + H2O <=> (R)-3-Ureidoisobutyrate (R03055, EC 3.5.2.2). Catalysed by dihydropyrimidinase: Crmp.
6) (R)-3-Ureidoisobutyrate => (R)-3-Amino-2-methylpropanoate. (R)-3-Ureidoisobutyrate + H2O <=> (R)-3-Amino-2-methylpropanoate + CO2 + Ammonia (R04666, EC 3.5.1.6). Catalysed by beta-ureidopropionase: Pyd3.

## Pyrimidine ribonucleotide biosynthesis, UMP => UDP/UTP,CDP/CTP (module M00052, complete in this genome)
1) UMP <=> UDP. ATP + UMP <=> ADP + UDP (R00158, EC 2.7.4.14). Catalysed by UMP-CMP kinase: Dak1 (139818988).
2) UDP <=> UTP. ATP + UDP <=> ADP + UTP (R00156, EC 2.7.4.6). Catalysed by nucleoside-diphosphate kinase: Nmdyn-d7 (139808098), 139815553, Awd (139821524).
3) UTP => CTP. ATP + UTP + Ammonia <=> ADP + Orthophosphate + CTP (R00571, EC 6.3.4.2). Catalysed by CTP synthase: 139824861. Alternatively: ATP + UTP + L-Glutamine + H2O <=> ADP + Orthophosphate + CTP + L-Glutamate (R00573, EC 6.3.4.2). Catalysed by CTP synthase: 139824861.
4) CTP <=> CDP. ATP + CDP <=> ADP + CTP (R00570, EC 2.7.4.6). Catalysed by nucleoside-diphosphate kinase: Nmdyn-d7, 139815553, Awd.

## Deoxyribonucleotide biosynthesis, ADP/GDP/CDP/UDP => dATP/dGTP/dCTP/dUTP (module M00053, complete in this genome)
1) ADP => dADP. dADP + Thioredoxin disulfide + H2O <=> Thioredoxin + ADP (R02017, EC 1.17.4.1). Catalysed by ribonucleoside-diphosphate reductase subunit M1: 139808885, Rnrl (139824082); ribonucleoside-diphosphate reductase subunit M2: Rnrs (139816804).
2) dADP => dATP. ATP + dADP <=> ADP + dATP (R01137, EC 2.7.4.6). Catalysed by nucleoside-diphosphate kinase: Nmdyn-d7, 139815553, Awd.
3) New starting compound: GDP => dGDP. dGDP + Thioredoxin disulfide + H2O <=> GDP + Thioredoxin (R02019, EC 1.17.4.1). Catalysed by ribonucleoside-diphosphate reductase subunit M1: 139808885, Rnrl; ribonucleoside-diphosphate reductase subunit M2: Rnrs.
4) dGDP => dGTP. ATP + dGDP <=> ADP + dGTP (R01857, EC 2.7.4.6). Catalysed by nucleoside-diphosphate kinase: Nmdyn-d7, 139815553, Awd.
5) New starting compound: CDP => dCDP. dCDP + Thioredoxin disulfide + H2O <=> Thioredoxin + CDP (R02024, EC 1.17.4.1). Catalysed by ribonucleoside-diphosphate reductase subunit M1: 139808885, Rnrl; ribonucleoside-diphosphate reductase subunit M2: Rnrs.
6) dCDP <=> dCTP. ATP + dCDP <=> ADP + dCTP (R02326, EC 2.7.4.6). Catalysed by nucleoside-diphosphate kinase: Nmdyn-d7, 139815553, Awd.
7) New starting compound: UDP => dUDP. dUDP + Thioredoxin disulfide + H2O <=> Thioredoxin + UDP (R02018, EC 1.17.4.1). Catalysed by ribonucleoside-diphosphate reductase subunit M1: 139808885, Rnrl; ribonucleoside-diphosphate reductase subunit M2: Rnrs.
8) dUDP <=> dUTP. ATP + dUDP <=> ADP + dUTP (R02331, EC 2.7.4.6). Catalysed by nucleoside-diphosphate kinase: Nmdyn-d7, 139815553, Awd.

## De novo pyrimidine biosynthesis, glutamine (+ PRPP) => UMP (module M00051, partly present)
1) L-Glutamine => Carbamoyl phosphate. 2 ATP + L-Glutamine + HCO3- + H2O <=> 2 ADP + Orthophosphate + L-Glutamate + Carbamoyl phosphate (R00575, EC 6.3.5.5). Catalysed by carbamoyl-phosphate synthase / aspartate carbamoyltransferase / dihydroorotase: Rudimentary (139813540).
2) Carbamoyl phosphate => N-Carbamoyl-L-aspartate. Carbamoyl phosphate + L-Aspartate <=> Orthophosphate + N-Carbamoyl-L-aspartate (R01397, EC 2.1.3.2). Catalysed by carbamoyl-phosphate synthase / aspartate carbamoyltransferase / dihydroorotase: Rudimentary.
3) N-Carbamoyl-L-aspartate <=> (S)-Dihydroorotate. (S)-Dihydroorotate + H2O <=> N-Carbamoyl-L-aspartate (R01993, EC 3.5.2.3). Catalysed by carbamoyl-phosphate synthase / aspartate carbamoyltransferase / dihydroorotase: Rudimentary.
4) (S)-Dihydroorotate <=> Orotate. (S)-Dihydroorotate + Quinone <=> Orotate + Hydroquinone (R01868, EC 1.3.5.2). Catalysed by dihydroorotate dehydrogenase: Dhod (139825197).
5) Orotate + 5-Phospho-alpha-D-ribose 1-diphosphate <=> Orotidine 5'-phosphate. Orotidine 5'-phosphate + Diphosphate <=> Orotate + 5-Phospho-alpha-D-ribose 1-diphosphate (R01870, EC 2.4.2.10). Catalysed by uridine monophosphate synthetase: R-l (139812044).
6) Orotidine 5'-phosphate => UMP. Orotidine 5'-phosphate <=> UMP + CO2 (R00965, EC 4.1.1.23). Catalysed by uridine monophosphate synthetase: R-l.

## Pyrimidine deoxyribonucleotide biosynthesis, UDP => dTTP (module M00938, partly present)
1) UDP => dUDP. Reaction R02018 (139808885, Rnrl, Rnrs), as in step 7 of module M00053.
2) dUDP <=> dUTP. Reaction R02331 (Nmdyn-d7, 139815553, Awd), as in step 8 of module M00053.
3) dUTP => dUMP. Reaction R02100.
4) dUMP => dTMP. dUMP + 5,10-Methylenetetrahydrofolate <=> Dihydrofolate + dTMP (R02101, EC 2.1.1.45). Catalysed by thymidylate synthase: Ts (139817953).
5) dTMP => dTDP. ATP + dTMP <=> ADP + dTDP (R02094, EC 2.7.4.9). Catalysed by dTMP kinase: 139810624.
6) dTDP <=> dTTP. ATP + dTDP <=> ADP + dTTP (R02093, EC 2.7.4.6). Catalysed by nucleoside-diphosphate kinase: Nmdyn-d7, 139815553, Awd.

## Further reactions
* UMP => Uridine. UMP + H2O <=> Uridine + Orthophosphate (R00963, EC 3.1.3.5). Catalysed by 5'-nucleotidase: Nt5b (139822973); 5'-nucleotidase: 139815273.
* Uridine => UMP. ATP + Uridine <=> ADP + UMP (R00964, EC 2.7.1.48). Catalysed by uridine kinase: Uck (139809353), 139810975.
* Uracil <=> Pseudouridine 5'-phosphate. Uracil + D-Ribose 5-phosphate <=> Pseudouridine 5'-phosphate + H2O (R01055, EC 4.2.1.70). Catalysed by pseudouridylate synthase / pseudouridine kinase: 139810180.
* Uridine => UMP. UTP + Uridine <=> UDP + UMP (R00967). Catalysed by uridine kinase: Uck, 139810975.
* Uridine => UMP. GTP + Uridine <=> GDP + UMP (R00968, EC 2.7.1.48). Catalysed by uridine kinase: Uck, 139810975.
* Uridine => UMP. ITP + Uridine <=> IDP + UMP (R00970). Catalysed by uridine kinase: Uck, 139810975.
* Uridine <=> Uracil. Uridine + Orthophosphate <=> Uracil + alpha-D-Ribose 1-phosphate (R01876, EC 2.4.2.3). Catalysed by uridine phosphorylase: 139814772.
* Uridine => UMP. dGTP + Uridine <=> dGDP + UMP (R01880). Catalysed by uridine kinase: Uck, 139810975.
* Uridine => UMP. dTTP + Uridine <=> dTDP + UMP (R02097). Catalysed by uridine kinase: Uck, 139810975.
* Uridine => UMP. dCTP + Uridine <=> dCDP + UMP (R02327). Catalysed by uridine kinase: Uck, 139810975.
* Uridine => UMP. dUTP + Uridine <=> dUDP + UMP (R02332). Catalysed by uridine kinase: Uck, 139810975.
* UDP => UMP. UDP + H2O <=> UMP + Orthophosphate (R00155, EC 3.6.1.6). Catalysed by ectonucleoside triphosphate diphosphohydrolase 5/6: Ntpase (139810242); soluble calcium-activated nucleotidase 1: 139823154.
* dUMP => dUDP. ATP + dUMP <=> ADP + dUDP (R02098, EC 2.7.4.9). Catalysed by dTMP kinase: 139810624.
* dUMP => Deoxyuridine. dUMP + H2O <=> Deoxyuridine + Orthophosphate (R02102, EC 3.1.3.5, 3.1.3.89). Catalysed by 5'-nucleotidase: Nt5b; 5'-deoxynucleotidase: 139810943; 5'-nucleotidase: 139815273.
* Deoxyuridine => dUMP. ATP + Deoxyuridine <=> ADP + dUMP (R02099, EC 2.7.1.145). Catalysed by deoxynucleoside kinase: 139821156, Dnk (139821544).
* Deoxyuridine <=> Uracil. Deoxyuridine + Orthophosphate <=> Uracil + 2-Deoxy-D-ribose 1-phosphate (R02484, EC 2.4.2.3). Catalysed by uridine phosphorylase: 139814772.
* dTMP => Thymidine. dTMP + H2O <=> Thymidine + Orthophosphate (R01569, EC 3.1.3.5, 3.1.3.89). Catalysed by 5'-nucleotidase: Nt5b; 5'-deoxynucleotidase: 139810943; 5'-nucleotidase: 139815273.
* Thymidine => dTMP. ATP + Thymidine <=> ADP + dTMP (R01567, EC 2.7.1.145). Catalysed by deoxynucleoside kinase: 139821156, Dnk.
* Cytidine => CMP. ATP + Cytidine <=> ADP + CMP (R00513, EC 2.7.1.48). Catalysed by uridine kinase: Uck, 139810975.
* CMP => Cytidine. CMP + H2O <=> Cytidine + Orthophosphate (R00511, EC 3.1.3.5). Catalysed by 5'-nucleotidase: Nt5b; 5'-nucleotidase: 139815273.
* Cytidine => CMP. UTP + Cytidine <=> UDP + CMP (R00516). Catalysed by uridine kinase: Uck, 139810975.
* CMP <=> CDP. ATP + CMP <=> ADP + CDP (R00512, EC 2.7.4.14). Catalysed by UMP-CMP kinase: Dak1.
* dCMP => dUMP. dCMP + H2O <=> dUMP + Ammonia (R01663, EC 3.5.4.12). Catalysed by dCMP deaminase: 139814597.
* dCMP => Deoxycytidine. dCMP + H2O <=> Deoxycytidine + Orthophosphate (R01664, EC 3.1.3.5, 3.1.3.89). Catalysed by 5'-nucleotidase: Nt5b; 5'-deoxynucleotidase: 139810943; 5'-nucleotidase: 139815273.
* Deoxycytidine => dCMP. ATP + Deoxycytidine <=> ADP + dCMP (R01666, EC 2.7.1.145). Catalysed by deoxynucleoside kinase: 139821156, Dnk.
* dCMP <=> dCDP. ATP + dCMP <=> ADP + dCDP (R01665, EC 2.7.4.14). Catalysed by UMP-CMP kinase: Dak1.
* 2'-Deoxy-5-hydroxymethylcytidine-5'-diphosphate => 2'-Deoxy-5-hydroxymethylcytidine-5'-triphosphate. 2'-Deoxy-5-hydroxymethylcytidine-5'-diphosphate + ATP <=> 2'-Deoxy-5-hydroxymethylcytidine-5'-triphosphate + ADP (R00139, EC 2.7.4.6). Catalysed by nucleoside-diphosphate kinase: Nmdyn-d7, 139815553, Awd.
* Deoxycytidine => Deoxyuridine. Deoxycytidine + H2O <=> Deoxyuridine + Ammonia (R02485, EC 3.5.4.5). Catalysed by cytidine deaminase: 139809073.
* Cytidine => CMP. GTP + Cytidine <=> GDP + CMP (R00517, EC 2.7.1.48). Catalysed by uridine kinase: Uck, 139810975.
* Cytidine => CMP. dATP + Cytidine <=> dADP + CMP (R01548). Catalysed by uridine kinase: Uck, 139810975.
* Cytidine => Uridine. Cytidine + H2O <=> Uridine + Ammonia (R01878, EC 3.5.4.5). Catalysed by cytidine deaminase: 139809073.
* Cytidine => CMP. dGTP + Cytidine <=> dGDP + CMP (R02091). Catalysed by uridine kinase: Uck, 139810975.
* Cytidine => CMP. dCTP + Cytidine <=> dCDP + CMP (R02371). Catalysed by uridine kinase: Uck, 139810975.
* Cytidine => CMP. dUTP + Cytidine <=> dUDP + CMP (R02372). Catalysed by uridine kinase: Uck, 139810975.
* P1,P4-Bis(5'-uridyl) tetraphosphate => UTP. P1,P4-Bis(5'-uridyl) tetraphosphate + H2O <=> UTP + UMP (R00969, EC 3.6.1.17). Catalysed by bis(5'-nucleosidyl)-tetraphosphatase: Apf (139808482).
* Pseudouridine => Pseudouridine 5'-phosphate. ATP + Pseudouridine <=> ADP + Pseudouridine 5'-phosphate (R03315, EC 2.7.1.83). Catalysed by pseudouridylate synthase / pseudouridine kinase: 139810180.

## Modules complete in this genome
* Pyrimidine degradation, uracil => beta-alanine, thymine => 3-aminoisobutanoate (M00046)
* Pyrimidine ribonucleotide biosynthesis, UMP => UDP/UTP,CDP/CTP (M00052)
* Deoxyribonucleotide biosynthesis, ADP/GDP/CDP/UDP => dATP/dGTP/dCTP/dUTP (M00053)
